L-valine degradation in Phytopseudomonas daroniae

Class: Amino-acid degradation. Proteins placed by automatic annotation (unreviewed entries).

Member: 3-hydroxyisobutyrate dehydrogenase (EC 1.1.1.31). Genes: mmsB (DNK06_09760, A0A4Q9QPV8)
  3-hydroxy-2-methylpropanoate + NAD(+) = 2-methyl-3-oxopropanoate + NADH + H(+) [RHEA:17681]
